Flp/Tad pili in Alicycliphilus denitrificans K601

Genome GCF_000204645.1 (Betaproteobacteria); 1 of 12 orthologous groups present.

- CpaF, Flp/Tad pilus assembly ATPase CpaF/TadA (COG4962): ALIDE2_RS07880 (WP_013721752.1, 350 aa)
Not found in this genome: CpaA (COG4960), CpaB (COG3745), CpaC (COG4964), CpaE (COG4963), Flp (COG3847), RcpB (COG6008), TadB (COG4965), TadC (COG2064), TadD (COG5010), TadE (COG4961), TadF (COG6007)
